Glycerophospholipid metabolism in Paracoccus haematequi

Class: Membrane lipid metabolism. Proteins placed by automatic annotation (unreviewed entries).

Member: glycerol-3-phosphate dehydrogenase [NAD(P)(+)] (EC 1.1.1.94); glycerol-3-phosphate dehydrogenase (NAD(+)) (EC 1.1.1.8). Genes: gpsA (PARHAE_00348, A0A3S4D904)
  sn-glycerol 3-phosphate + NAD(+) = dihydroxyacetone phosphate + NADH + H(+) [RHEA:11092]
  sn-glycerol 3-phosphate + NADP(+) = dihydroxyacetone phosphate + NADPH + H(+) [RHEA:11096]
